Urate degradation in Streptomyces finlayi

Class: Purine metabolism. Proteins placed by automatic annotation (unreviewed entries).

Sub-pathway: (S)-allantoin from urate
Step 1 of 3: factor independent urate hydroxylase (EC 1.7.3.3). Genes: pucL (F0344_04425, A0A7G7BF33)
  urate + O2 + H2O = 5-hydroxyisourate + H2O2 [RHEA:21368]
